A KEGG organism pathway
Organism: Peromyscus leucopus (white-footed mouse) (Eukaryotes > Animals > Mammals > Rodents)
Derived from the reference map by orthology, which does not show that the pathway is active here.

Reaction sequence 1 (genes listed for only part of it)
Step 1: L-Histidine => Urocanate. L-Histidine <=> Urocanate + Ammonia (R01168, EC 4.3.1.3). Catalysed by histidine ammonia-lyase: Hal (114700561).
Step 2: Urocanate => 4-Imidazolone-5-propanoate. 4-Imidazolone-5-propanoate <=> Urocanate + H2O (R02914, EC 4.2.1.49). Catalysed by urocanate hydratase: Uroc1 (114681157).
Step 3: 4-Imidazolone-5-propanoate => N-Formimino-L-glutamate. 4-Imidazolone-5-propanoate + H2O <=> N-Formimino-L-glutamate (R02288, EC 3.5.2.7). Catalysed by imidazolonepropionase: Amdhd1 (114700563).
Step 4: N-Formimino-L-glutamate => N-Formyl-L-glutamate. Reaction R02286. No gene is listed for this step.
Step 5: N-Formyl-L-glutamate => L-Glutamate. Reaction R00525. No gene is listed for this step.
- Alternative to steps 4-5: N-Formimino-L-glutamate <=> L-Glutamate. 5-Formiminotetrahydrofolate + L-Glutamate <=> Tetrahydrofolate + N-Formimino-L-glutamate (R02287, EC 2.1.2.5). Catalysed by glutamate formiminotransferase / formiminotetrahydrofolate cyclodeaminase: Ftcd (114696516).

Further reactions
- N(pi)-Methyl-L-histidine => beta-Alanyl-N(pi)-methyl-L-histidine. ATP + N(pi)-Methyl-L-histidine + beta-Alanine <=> ADP + Orthophosphate + beta-Alanyl-N(pi)-methyl-L-histidine (R03286, EC 6.3.2.11). Catalysed by carnosine synthase: Carns1 (114685990).
- beta-Alanyl-N(pi)-methyl-L-histidine => N(pi)-Methyl-L-histidine. beta-Alanyl-N(pi)-methyl-L-histidine + H2O <=> beta-Alanine + N(pi)-Methyl-L-histidine (R03288, EC 3.4.13.20). Catalysed by beta-Ala-His dipeptidase: Cndp1 (114696268).
- Imidazole-4-acetaldehyde => Imidazole-4-acetate. Imidazole-4-acetaldehyde + NAD+ + H2O <=> Imidazole-4-acetate + NADH + H+ (R04065, EC 1.2.1.3). Catalysed by aldehyde dehydrogenase (NAD+): Aldh2 (114681892), Aldh3a2 (114683273), Aldh1b1 (114684962), Aldh16a1 (114687173); aldehyde dehydrogenase family 9 member A1: Aldh9a1 (114689914), 114694603, 114695271; aldehyde dehydrogenase family 7 member A1: Aldh7a1 (114706088).
- N-Formyl-L-aspartate => L-Aspartate. N-Formyl-L-aspartate + H2O <=> Formate + L-Aspartate (R00526, EC 3.5.1.15). Catalysed by aspartoacylase: Aspa (114706324).
- L-Histidine => Carnosine. ATP + L-Histidine + beta-Alanine <=> ADP + Orthophosphate + Carnosine (R01164, EC 6.3.2.11). Catalysed by carnosine synthase: Carns1.
- Carnosine => L-Histidine. Carnosine + H2O <=> beta-Alanine + L-Histidine (R01166, EC 3.4.13.18, 3.4.13.20). Catalysed by beta-Ala-His dipeptidase: Cndp1; cytosolic nonspecific dipeptidase: Cndp2 (114696266).
- L-Histidine => Histamine. L-Histidine <=> Histamine + CO2 (R01167, EC 4.1.1.22). Catalysed by histidine decarboxylase: Hdc (114709080).
- Histamine => Imidazole-4-acetaldehyde. Histamine + Oxygen + H2O <=> Imidazole-4-acetaldehyde + Ammonia + Hydrogen peroxide (R02150, EC 1.4.3.22). Catalysed by diamine oxidase: 114700050, 114700051, 114700052, 114700053.
- Histamine => N-Methylhistamine. S-Adenosyl-L-methionine + Histamine <=> S-Adenosyl-L-homocysteine + N-Methylhistamine (R02155, EC 2.1.1.8). Catalysed by histamine N-methyltransferase: Hnmt (114692749).
- N-Methylhistamine => Methylimidazole acetaldehyde. N-Methylhistamine + H2O + Oxygen <=> Methylimidazole acetaldehyde + Ammonia + Hydrogen peroxide (R04674, EC 1.4.3.22, 1.4.3.4). Catalysed by monoamine oxidase: Maob (114697630), 114697631; diamine oxidase: 114700050, 114700051, 114700052, 114700053.
- Methylimidazole acetaldehyde => Methylimidazoleacetic acid. Methylimidazole acetaldehyde + NAD+ + H2O <=> Methylimidazoleacetic acid + NADH + H+ (R04996, EC 1.2.1.5). Catalysed by aldehyde dehydrogenase (NAD(P)+): Aldh3a1 (114683275), Aldh3b1 (114694660), 114695284, 114695306.
- Carnosine => beta-Alanyl-N(pi)-methyl-L-histidine. S-Adenosyl-L-methionine + Carnosine <=> S-Adenosyl-L-homocysteine + beta-Alanyl-N(pi)-methyl-L-histidine (R02144, EC 2.1.1.22). Catalysed by carnosine N-methyltransferase: Carnmt1 (114696923).

The pathway described above: Histidine metabolism - Peromyscus leucopus (white-footed mouse)
KEGG pathway pleu00340
Class: Metabolism > Amino acid metabolism

Modules complete in this genome
- Histidine degradation, histidine => N-formiminoglutamate => glutamate (M00045)
